Organism: Capsicum annuum
Source: MapMan bin assignment (PLAZA 5.0)

Component (1):
CAN.G78.61

Component (4):
CAN.G1009.1 CAN.G1682.19 CAN.G521.12 CAN.G265.10

Component (1):
CAN.G472.4

Component (2):
CAN.G1365.2, CAN.G1671.3

Component (1):
CAN.G929.30

Component (1):
CAN.G128.135

Component (10):
CAN.G1433.22, CAN.G998.18, CAN.G108.13, CAN.G182.29, CAN.G313.4, CAN.G1078.4, CAN.G338.61, CAN.G1129.36, CAN.G645.27, CAN.G1697.5

MapMan bin: RNA processing > pre-mRNA splicing > U1/U2/U4/U5-associated Sm accessory ribonucleoprotein complex
Identifier: 16.2.2
Parent bin: RNA processing > pre-mRNA splicing
Child terms with annotated genes: RNA processing > pre-mRNA splicing > U1/U2/U4/U5-associated Sm accessory ribonucleoprotein complex > component Sm-B (1); RNA processing > pre-mRNA splicing > U1/U2/U4/U5-associated Sm accessory ribonucleoprotein complex > component Sm-D1 (4); RNA processing > pre-mRNA splicing > U1/U2/U4/U5-associated Sm accessory ribonucleoprotein complex > component Sm-D2 (1); RNA processing > pre-mRNA splicing > U1/U2/U4/U5-associated Sm accessory ribonucleoprotein complex > component Sm-D3 (2); RNA processing > pre-mRNA splicing > U1/U2/U4/U5-associated Sm accessory ribonucleoprotein complex > component Sm-E (1); RNA processing > pre-mRNA splicing > U1/U2/U4/U5-associated Sm accessory ribonucleoprotein complex > component Sm-F (1); RNA processing > pre-mRNA splicing > U1/U2/U4/U5-associated Sm accessory ribonucleoprotein complex > component Sm-G (10)
